16bestgem Fragilariopsis cylindrus: diacylglycerol and triacylglycerol biosynthesis
Organism: Fragilariopsis cylindrus
6 reactions and 40 genes.

- an acyl-CoA + sn-glycerol 3-phosphate → a 2-lysophosphatidate + CoA in the cytosol. stearoyl-glycerol-3-phosphate O-acyltransferase, encoded by (FRACYDRAFT_158788) or (FRACYDRAFT_180963) or (FRACYDRAFT_156509) or (FRACYDRAFT_271402).
- an acyl-CoA + a 2-lysophosphatidate → a phosphatidate + CoA in the cytosol. 1-acyl-sn-glycero-3-phosphate acyltransferase, encoded by (FRACYDRAFT_178296) or (FRACYDRAFT_259829) or (FRACYDRAFT_153122) or (FRACYDRAFT_208289) or (FRACYDRAFT_152960) or (FRACYDRAFT_205304) or (FRACYDRAFT_189436) or (FRACYDRAFT_182371) or (FRACYDRAFT_260417) or (FRACYDRAFT_165718) or (FRACYDRAFT_182179) or (FRACYDRAFT_182179 and FRACYDRAFT_165718) or (FRACYDRAFT_233577).
- a phosphatidate + H2O → a 1,2-diacyl-sn-glycerol + phosphate in the cytosol. phosphatidic acid phosphatase type 2/haloperoxidase, encoded by (FRACYDRAFT_208572) or (FRACYDRAFT_161649 and FRACYDRAFT_149305) or (FRACYDRAFT_140961 and FRACYDRAFT_256838 and FRACYDRAFT_250568) or (FRACYDRAFT_271809 and FRACYDRAFT_271986 and FRACYDRAFT_141920) or (FRACYDRAFT_271986 and FRACYDRAFT_141920) or (FRACYDRAFT_154642).
- an acyl-CoA + a 1,2-diacyl-sn-glycerol → a triacyl-sn-glycerol + CoA in the cytosol. 1,2-diacylglycerol acyltransferase, encoded by (FRACYDRAFT_156451) or (FRACYDRAFT_205273) or (FRACYDRAFT_233574) or (FRACYDRAFT_276226) or (FRACYDRAFT_232054) or (FRACYDRAFT_233784) or (FRACYDRAFT_242246) or (FRACYDRAFT_191238) or (FRACYDRAFT_181385).
- CTP + a 1,2-diacyl-sn-glycerol → CDP + a phosphatidate + H+ in the cytosol. diacylglycerol kinase (CTP dependent), encoded by (FRACYDRAFT_264064) or (FRACYDRAFT_187968).
- a phosphatidylcholine + a 1,2-diacyl-sn-glycerol → a triacyl-sn-glycerol + a 2-lysophosphatidylcholine in the cytosol. RXN-1641, encoded by (FRACYDRAFT_166543) or (FRACYDRAFT_235453 and FRACYDRAFT_189188).